Primary bile acid biosynthesis in unclassified Lachnospiraceae (metagenomic species pangenome msp_0758)
Subsystem of Gut microbiome atlas model msp_0758, a genome-scale metabolic model of unclassified Lachnospiraceae (metagenomic species pangenome msp_0758). It holds 8 reactions.
The model file names no subsystems; reactions are grouped by the subsystem or pathway that their identifiers have in BiGG, VMH, KEGG or MetaCyc, so a group may be only a fragment of its pathway.

1. Taurocholate amidohydrolase (rxn02015), EC 3.5.1.24
   H2O + Taurocholate <-> Taurine + Cholate  (cytosol)

2. chenodeoxycholoyltaurine amidohydrolase (rxn02796), EC 3.5.1.24, 3.5.1.74
   H2O + Taurochenodeoxycholate <-> Taurine + Chenodiol  (cytosol)

3. Glycochenodeoxycholate amidohydrolase (rxn02795), EC 3.5.1.24
   H2O + Glycochenodeoxycholate <-> Glycine + Chenodiol  (cytosol)

4. Glycocholate amidohydrolase (rxn04068), EC 3.5.1.24
   H2O + Glycocholate <-> Glycine + Cholate  (cytosol)

5. rxn03286, EC 4.2.1.-
   H2O + 3alpha,7alpha-Dihydroxy-5beta-cholest-24-enoyl-CoA <-> 3alpha,7alpha,24-Trihydroxy-5beta-cholestanoyl-CoA  (cytosol)

6. rxn03287, EC 1.1.1.-
   NADH + H+ + 3alpha,7alpha-Dihydroxy-5beta-24-oxocholestanoyl-CoA -> NAD + 3alpha,7alpha,24-Trihydroxy-5beta-cholestanoyl-CoA  (cytosol)

7. rxn03289, EC 1.1.1.-
   NADH + H+ + 3alpha,7alpha,12alpha-Trihydroxy-5beta-24-oxocholestanoyl-CoA -> NAD + 3alpha,7alpha,12alpha,24-Tetrahydroxy-5beta-cholestanoyl-CoA  (cytosol)

8. (24R,25R)-3alpha,7alpha,12alpha,24-tetrahydroxy-5beta-cholestanoyl- (rxn03290), EC 4.2.1.107, 4.2.1.-
   3alpha,7alpha,12alpha,24-Tetrahydroxy-5beta-cholestanoyl-CoA <-> H2O + 3alpha,7alpha,12alpha-Trihydroxy-5beta-cholest-24-enoyl-CoA  (cytosol)